A pathway in Sus scrofa.

Interactions:
- hydrogencarbonate + H⁺ is converted to H2CO3
- H2CO3 is converted to H₂O + CO₂ (catalysed by CA4)
- H₂O <-> H₂O (dashed line)
- H₂O + CO₂ is converted to H⁺ + HCO₃⁻ (catalysed by CA2)
- CO₂ <-> CO₂ (dashed line)
- Anionic amino acids leads to Anionic amino acids
- HPO4 2- + H⁺ is converted to H2PO4-
- HPO4 2- leads to HPO4 2-
- H2PO4- leads to H2PO4 -
- Cationic amino acids leads to Cationic amino acids
- Amino acids is converted to Amino acids
- urate leads to urate
- Na⁺ leads to Na⁺
- Lactate leads to Lactate
- Cl⁻ leads to Cl⁻
- (Pro, Gly, Ala) leads to (Pro, Gly, Ala)
- Glucose leads to Glucose
- I- leads to I-
- Amino acids leads to Amino acids
- Cys leads to Cys
- Pro leads to Pro
- H⁺ leads to H⁺
- K⁺ leads to K⁺
- sulfate leads to sulfate
- α-ketoglutarate leads to α-ketoglutarate
- organic anion leads to organic anion
- organic cation leads to organic cation
- formate leads to formate
- OH- leads to OH-
- oxalate(2−) leads to oxalate(2−)
- HCO₃⁻ leads to hydrogencarbonate
- HCO₃⁻ leads to HCO₃⁻
- Amino acids <=> Amino acids

Also drawn, without a connecting line: SLC6A20:TMEM27 (CLTRN) complex; SLC6A18:TMEM27 (CLTRN) complex; ATP6V0D2:ATP6V0E1:ATP6V1D:ATP6V1H:ATP6V0A4:ATP6V1A:ATP6V0B:ATP6V1G1:ATP6V1F:ATP6V1B1:ATP6V1C1:ATP6V1E1:ATP6V0C complex; SLC6A19:TMEM27 (CLTRN) complex; ATP1B1:ATP1A1:FXYD2 complex; SLC7A8:SLC3A2 complex; SLC7A9:SLC3A1 complex; SLC7A7:SLC3A2 complex; SLC5A8; SLC26A6; SLC5A2; ABCG2 (ABCG2A); ABCC2; ABCC4 (LOC100152536); SLC47A2; ABCB1; AQP1; SLC5A1; SLC22A11; SLC9A3; SLC5A5; SLC47A1; SLC34A3; SLC20A2; SLC36A2; SLC1A1; SLC34A1; SLC4A2; SLC13A3; SLC2A2; SLC22A7; SLC22A8; SLC22A2; SLC16A10; SLC4A4; SLC22A6; SLC12A4; SLC2A1

Genes and proteins (57): SLC47A2, ABCG2A, SLC7A8, SLC47A1, ATP6V0D2, ATP6V0E1, SLC22A2, SLC7A9, SLC5A2, ATP1B1, CA4, SLC34A1, ATP6V1D, SLC1A1, SLC5A8, SLC6A20, SLC4A4, ATP6V1H, SLC12A4, ATP6V0A4, ATP6V1A, SLC22A11, SLC3A2, CLTRN, ATP6V0B, SLC16A10, SLC2A1, ATP6V1G1, SLC34A3, LOC100152536, ATP1A1, SLC9A3, ABCB1, SLC5A5, FXYD2, SLC7A7, SLC6A19, ATP6V1F, ATP6V1B1, SLC4A2, SLC36A2, ABCC2, ATP6V1C1, SLC6A18, SLC2A2, ATP6V1E1, SLC26A6, SLC20A2, ATP6V0C, SLC3A1, AQP1, CA2, SLC5A1, SLC22A7, SLC22A6, SLC22A8, SLC13A3

Metabolites: Cys (ChEBI 17376), organic anion (ChEBI 25696), organic cation (CHEBI:25697), Pro (ChEBI 26271), oxalate(2−) (ChEBI 30623), formate (ChEBI 15740), I- (ChEBI 16382), Lactate (ChEBI 24996), Na⁺ (ChEBI 29101), urate (ChEBI 46818), Gly (ChEBI 15428), Ala (ChEBI 16449), HPO4 2- (ChEBI 43474), OH- (ChEBI 16234), Cationic amino acids (CHEBI:58942), Amino acids (ChEBI 33709), sulfate (ChEBI 16189), hydrogencarbonate (ChEBI 17544), α-ketoglutarate (ChEBI 16810), K⁺ (ChEBI 29103), H⁺ (CHEBI:15378), Cl⁻ (ChEBI 17996), H2CO3 (ChEBI 28976), H₂O (ChEBI 15377), CO₂ (ChEBI 16526), HCO₃⁻ (ChEBI 17544), Glucose (ChEBI 17234), Anionic amino acids (CHEBI:64898), H2PO4- (ChEBI 39745), H2PO4 - (ChEBI 39745)

Pathway name: Proximal tubule transport
Organism: Sus scrofa. WikiPathways WP4917.
This pathway was inferred from Homo sapiens pathway WP4917.gpml (WP4917_r140714) with a 98.0% conversion rate.
Classified as: kidney cell; Fanconi syndrome; transport pathway; epithelial cell of proximal tubule

This pathway provides an overview of all active transport that occurs in the proximal tubule of the nephron in the kidneys. The proximal tubule plays roles in regulating the pH of the filtrate, secreting organic waste, and reabsorption of NaCl, a large variety of solutes, and amino acids from the filtrate back into the circulation. The apical side indicates the proximal tubule which contains the filtrate after passing through Bowman's capsule, which later becomes the urine after passing through the complete nephron, from which solutes are reabsorbed (taken back into the body) and into which waste is secreted. Impaired ability of reabsorption by the proximal tubule can lead to Fanconi syndrome.

Diagram labels: Phosphate reabsorption; CFEX; V-type H+-ATPase; Apical side; NHE3; Organic anion secretion; Organic cation secretion; Amino acid transport; Basolateral side
Literature for components:
- CA4: PMID 17164835
- SLC5A8: PMID 15322102
- SLC4A4: PMID 21170887
- SLC12A4: PMID 9843703
- SLC5A5: PMID 24311738
- SLC4A2: PMID 21170887
- SLC26A6: PMID 16883319
- CA2: PMID 17164835
References:
- Wagner CA et al. (2004) Renal vacuolar H+-ATPase. Physiol Rev. PMID 15383652
- Clausen MV et al. (2017) The Structure and Function of the Na,K-ATPase Isoforms in Health and Disease. Front Physiol. PMID 28634454
- Verrey F et al. (2009) Kidney amino acid transport. Pflugers Arch. PMID 19184091
- Sarkar J et al. (2016) V-type ATPase proton pump expression during enamel formation. Matrix Biol. PMID 26586472
- Liapis H et al. (1998) K-Cl cotransporter expression in the human kidney. Am J Physiol. PMID 9843703
- Curthoys NP et al. (2014) Proximal tubule function and response to acidosis. Clin J Am Soc Nephrol. PMID 23908456
- Purkerson JM et al. (2007) The role of carbonic anhydrases in renal physiology. Kidney Int. PMID 17164835
- Portulano C et al. (2014) The Na+/I- symporter (NIS): mechanism and medical impact. Endocr Rev. PMID 24311738
- Aronson PS (2006) Essential roles of CFEX-mediated Cl(-)-oxalate exchange in proximal tubule NaCl transport and prevention of urolithiasis. Kidney Int. PMID 16883319
- Skelton LA et al. (2010) Acid-base transport by the renal proximal tubule. J Nephrol. PMID 21170887
- Koeppen, B. M. et al. (2019) Renal physiology (6th ed., Ser. Mosby physiology series) Elsevier. ISBN 9780323595681
- Gopal E et al. (2004) Expression of slc5a8 in kidney and its role in Na(+)-coupled transport of lactate. J Biol Chem. PMID 15322102